Pathway: Quorum sensing - Nitrosopumilus maritimus
KEGG pathway nmr02024
Organism: Nitrosopumilus maritimus (Prokaryotes > Archaea > Nitrososphaerota > Nitrosopumilus)
Projected from a reference pathway through KEGG orthologs, so not all of it need apply to this organism.
Class: Cellular Processes > Cellular community - prokaryotes

Genes
Nmar_0911: Anthranilate synthase [K01657; EC 4.1.3.27]
Nmar_0912: glutamine amidotransferase of anthranilate synthase [K01658; EC 4.1.3.27]
Nmar_1078: Fructose-bisphosphate aldolase [K08321; EC 2.3.1.245]
Nmar_0141: AMP-dependent synthetase and ligase [K01897; EC 6.2.1.3]
Nmar_0618: solute binding protein-like protein [K02035]
Nmar_0719: binding-protein-dependent transport systems inner membrane component [K02033]
Nmar_0718: binding-protein-dependent transport systems inner membrane component [K02034]
Nmar_1064: oligopeptide/dipeptide ABC transporter, ATPase subunit [K02031]
Nmar_0652: oligopeptide/dipeptide ABC transporter, ATPase subunit [K02032]
Nmar_0402: preprotein translocase, SecY subunit [K03076]
Nmar_0396: signal recognition particle-docking protein FtsY [K03110]
Nmar_0531: GTP-binding signal recognition particle SRP54 G-domain [K03106; EC 3.6.5.4]
Nmar_1248: response regulator receiver protein [K02490]
